A KEGG organism pathway
Organism: Noviherbaspirillum sp. UKPF54 (Prokaryotes > Bacteria > Betaproteobacteria > Noviherbaspirillum)
Genes are placed on KEGG's reference pathway by orthology. The organism may not use every step.

Reaction sequence 1 (genes listed for only part of it)
Step 1: D-Glyceraldehyde 3-phosphate + Pyruvate <=> 1-Deoxy-D-xylulose 5-phosphate. Pyruvate + D-Glyceraldehyde 3-phosphate <=> 1-Deoxy-D-xylulose 5-phosphate + CO2 (R05636, EC 2.2.1.7). Catalysed by 1-deoxy-D-xylulose-5-phosphate synthase: FAY22_21710.
Step 2: 1-Deoxy-D-xylulose 5-phosphate => 2-C-Methyl-D-erythritol 4-phosphate. 2-C-Methyl-D-erythritol 4-phosphate + NADP+ <=> 1-Deoxy-D-xylulose 5-phosphate + NADPH + H+ (R05688, EC 1.1.1.267). Catalysed by 1-deoxy-D-xylulose-5-phosphate reductoisomerase: FAY22_06320.
Step 3: 2-C-Methyl-D-erythritol 4-phosphate => 4-(Cytidine 5'-diphospho)-2-C-methyl-D-erythritol. 2-C-Methyl-D-erythritol 4-phosphate + CTP <=> 4-(Cytidine 5'-diphospho)-2-C-methyl-D-erythritol + Diphosphate (R05633, EC 2.7.7.60). Catalysed by 2-C-methyl-D-erythritol 4-phosphate cytidylyltransferase: FAY22_06145.
Step 4: 4-(Cytidine 5'-diphospho)-2-C-methyl-D-erythritol => 2-Phospho-4-(cytidine 5'-diphospho)-2-C-methyl-D-erythritol. 4-(Cytidine 5'-diphospho)-2-C-methyl-D-erythritol + ATP <=> 2-Phospho-4-(cytidine 5'-diphospho)-2-C-methyl-D-erythritol + ADP (R05634, EC 2.7.1.148). Catalysed by 4-diphosphocytidyl-2-C-methyl-D-erythritol kinase: ispE (FAY22_14470).
Step 5: 2-Phospho-4-(cytidine 5'-diphospho)-2-C-methyl-D-erythritol => 2-C-Methyl-D-erythritol 2,4-cyclodiphosphate. 2-Phospho-4-(cytidine 5'-diphospho)-2-C-methyl-D-erythritol <=> 2-C-Methyl-D-erythritol 2,4-cyclodiphosphate + CMP (R05637, EC 4.6.1.12). Catalysed by 2-C-methyl-D-erythritol 2,4-cyclodiphosphate synthase: FAY22_06150.
Step 6: 2-C-Methyl-D-erythritol 2,4-cyclodiphosphate => 1-Hydroxy-2-methyl-2-butenyl 4-diphosphate. 2-C-Methyl-D-erythritol 2,4-cyclodiphosphate + 2 Reduced ferredoxin <=> 1-Hydroxy-2-methyl-2-butenyl 4-diphosphate + H2O + 2 Oxidized ferredoxin (R08689, EC 1.17.7.1). Catalysed by (E)-4-hydroxy-3-methylbut-2-enyl-diphosphate synthase: ispG (FAY22_09605). Alternatively: 1-Hydroxy-2-methyl-2-butenyl 4-diphosphate + H2O + Oxidized flavodoxin <=> 2-C-Methyl-D-erythritol 2,4-cyclodiphosphate + Reduced flavodoxin (R10859, EC 1.17.7.3). Catalysed by (E)-4-hydroxy-3-methylbut-2-enyl-diphosphate synthase: ispG.
Step 7: 1-Hydroxy-2-methyl-2-butenyl 4-diphosphate => Isopentenyl diphosphate. 1-Hydroxy-2-methyl-2-butenyl 4-diphosphate + 2 Reduced ferredoxin + 2 H+ <=> Isopentenyl diphosphate + 2 Oxidized ferredoxin + H2O (R05884, EC 1.17.7.4). Catalysed by 4-hydroxy-3-methylbut-2-en-1-yl diphosphate reductase: ispH (FAY22_02855).
Step 8: Isopentenyl diphosphate <=> Dimethylallyl diphosphate. Reaction R01123. No gene is listed for this step.

Reaction sequence 2 (genes listed for only part of it)
Step 1: Dimethylallyl diphosphate + Isopentenyl diphosphate => Geranyl diphosphate. Dimethylallyl diphosphate + Isopentenyl diphosphate <=> Diphosphate + Geranyl diphosphate (R01658, EC 2.5.1.1). Catalysed by farnesyl diphosphate synthase: FAY22_21705.
Step 2: Geranyl diphosphate + Isopentenyl diphosphate => trans,trans-Farnesyl diphosphate. Geranyl diphosphate + Isopentenyl diphosphate <=> Diphosphate + trans,trans-Farnesyl diphosphate (R02003, EC 2.5.1.10). Catalysed by farnesyl diphosphate synthase: FAY22_21705.
Step 3: trans,trans-Farnesyl diphosphate + Isopentenyl diphosphate => Geranylgeranyl diphosphate. Reaction R02061. No gene is listed for this step.

Further reactions
  Acetyl-CoA <=> Acetoacetyl-CoA. 2 Acetyl-CoA <=> CoA + Acetoacetyl-CoA (R00238, EC 2.3.1.9). Catalysed by acetyl-CoA C-acetyltransferase: FAY22_19705, FAY22_18365, FAY22_15600, FAY22_06510, FAY22_01185, FAY22_07895.
  trans-Anhydromevalonate 5-phosphate => Isopentenyl phosphate. trans-Anhydromevalonate 5-phosphate <=> Isopentenyl phosphate + CO2 (R12895, EC 4.1.1.126). Catalysed by flavin prenyltransferase: FAY22_21140.
  1-Hydroxy-2-methyl-2-butenyl 4-diphosphate => Dimethylallyl diphosphate. Dimethylallyl diphosphate + 2 Oxidized ferredoxin + H2O <=> 1-Hydroxy-2-methyl-2-butenyl 4-diphosphate + 2 Reduced ferredoxin + 2 H+ (R08210, EC 1.17.7.4). Catalysed by 4-hydroxy-3-methylbut-2-en-1-yl diphosphate reductase: ispH.
  trans,trans-Farnesyl diphosphate => di-trans,poly-cis-Undecaprenyl diphosphate. trans,trans-Farnesyl diphosphate + 8 Isopentenyl diphosphate <=> di-trans,poly-cis-Undecaprenyl diphosphate + 8 Diphosphate (R06447, EC 2.5.1.31). Catalysed by undecaprenyl diphosphate synthase: uppS (FAY22_06310).
  trans,trans-Farnesyl diphosphate => all-trans-Octaprenyl diphosphate. trans,trans-Farnesyl diphosphate + 5 Isopentenyl diphosphate <=> all-trans-Octaprenyl diphosphate + 5 Diphosphate (R09248, EC 2.5.1.90). Catalysed by octaprenyl-diphosphate synthase: ispB (FAY22_13700).
  S-Farnesyl protein => Protein C-terminal S-farnesyl-L-cysteine. S-Farnesyl protein + H2O <=> Protein C-terminal S-farnesyl-L-cysteine + Peptide (R09845, EC 3.4.24.84). Catalysed by STE24 endopeptidase: FAY22_11230.

Compounds on the reference map, across all species
Pyruvate; Acetyl-CoA; D-Glyceraldehyde 3-phosphate; Isopentenyl diphosphate; Dimethylallyl diphosphate; Acetoacetyl-CoA; Geranyl diphosphate; Geranylgeranyl diphosphate; (S)-3-Hydroxy-3-methylglutaryl-CoA; (R)-Mevalonate; trans,trans-Farnesyl diphosphate; (R)-5-Phosphomevalonate; (2E,6E)-Farnesol; (R)-5-Diphosphomevalonate; all-trans-Hexaprenyl diphosphate; cis-1,4-Polyisoprene; 2-trans,6-trans-Farnesal; all-trans-Nonaprenyl diphosphate; all-trans-Octaprenyl diphosphate; all-trans-Heptaprenyl diphosphate; Protein C-terminal S-farnesyl-L-cysteine; di-trans,poly-cis-Undecaprenyl diphosphate; Protein C-terminal S-farnesyl-L-cysteine methyl ester; Phytyl diphosphate; ditrans,polycis-Polyprenyl diphosphate; Polyprenol; 2-C-Methyl-D-erythritol 4-phosphate; 4-(Cytidine 5'-diphospho)-2-C-methyl-D-erythritol; 2-Phospho-4-(cytidine 5'-diphospho)-2-C-methyl-D-erythritol; 1-Deoxy-D-xylulose 5-phosphate; 2-C-Methyl-D-erythritol 2,4-cyclodiphosphate; 1-Hydroxy-2-methyl-2-butenyl 4-diphosphate; Isoprene; 2-cis,6-trans-Farnesyl diphosphate; all-trans-Decaprenyl diphosphate; trans,octacis-Decaprenyl diphosphate; Farnesylcysteine; 2-cis,6-cis-Farnesyl diphosphate; tritrans,heptacis-Undecaprenyl diphosphate; trans,polycis-Polyprenyl diphosphate; S-Farnesyl protein; trans,trans-Farnesyl phosphate; Isopentenyl phosphate; (R)-Mevalonate 3-phosphate; (R)-Mevalonate 3,5-bisphosphate; trans-Anhydromevalonate 5-phosphate

This pathway is Terpenoid backbone biosynthesis - Noviherbaspirillum sp. UKPF54.
KEGG pathway nok00900
Class: Metabolism > Metabolism of terpenoids and polyketides

Terpenoids, also known as isoprenoids, are a large class of natural products consisting of isoprene (C5) units. There are two biosynthetic pathways, the mevalonate pathway and the non-mevalonate pathway or the MEP/DOXP pathway, for the terpenoid building blocks: isopentenyl diphosphate (IPP) and dimethylallyl diphosphate (DMAPP). The action of prenyltransferases then generates higher-order building blocks: geranyl diphosphate (GPP), farsenyl diphosphate (FPP), and geranylgeranyl diphosphate (GGPP), which are the precursors of monoterpenoids (C10), sesquiterpenoids (C15), and diterpenoids (C20), respectively. Condensation of these building blocks gives rise to the precursors of sterols (C30) and carotenoids (C40). The MEP/DOXP pathway is absent in higher animals and fungi, but in green plants the MEP/DOXP and mevalonate pathways co-exist in separate cellular compartments. The MEP/DOXP pathway, operating in the plastids, is responsible for the formation of essential oil monoterpenes and linalyl acetate, some sesquiterpenes, diterpenes, and carotenoids and phytol. The mevalonate pathway, operating in the cytosol, gives rise to triterpenes, sterols, and most sesquiterpenes.

Related pathways
  Glycolysis / Gluconeogenesis; Ubiquinone and other terpenoid-quinone biosynthesis; Cysteine and methionine metabolism; Carotenoid biosynthesis
